# Protein homeostasis > ubiquitin-proteasome system > ubiquitin-fold protein deconjugation

Organism: Marchantia polymorpha
Source: MapMan bin assignment (MapMan store resource 538)

Protein homeostasis > ubiquitin-proteasome system > ubiquitin-fold protein deconjugation > ubiquitin deconjugation (22):
- mapoly0123s0038
- mapoly0070s0050
- mapoly0005s0248
- mapoly0004s0129
- mapoly0015s0108
- mapoly0012s0095
- mapoly0072s0095
- mapoly0021s0012
- mapoly0048s0067
- mapoly0036s0154
- mapoly0053s0037
- mapoly0004s0060
- mapoly0021s0071
- mapoly0008s0182
- mapoly0033s0017
- mapoly0004s0252
- mapoly0010s0017
- mapoly0105s0022
- mapoly0015s0043
- mapoly0003s0311
- mapoly0004s0306
- mapoly0134s0030

Protein homeostasis > ubiquitin-proteasome system > ubiquitin-fold protein deconjugation > SUMO deconjugation (3):
mapoly0025s0054 mapoly0051s0047 mapoly0071s0122

Protein homeostasis > ubiquitin-proteasome system > ubiquitin-fold protein deconjugation > RUB deconjugation (11):
mapoly0005s0216, mapoly0006s0112, mapoly0070s0050, mapoly0036s0096, mapoly0009s0037, mapoly0035s0029, mapoly0063s0071, mapoly0021s0071, mapoly0041s0006, mapoly0151s0043, mapoly0072s0034

Protein homeostasis > ubiquitin-proteasome system > ubiquitin-fold protein deconjugation > UFM deconjugation (1):
- mapoly0004s0201

Identifier: 19.2.3
Parent bin: Protein homeostasis > ubiquitin-proteasome system
Child terms with annotated genes: Protein homeostasis > ubiquitin-proteasome system > ubiquitin-fold protein deconjugation > ubiquitin deconjugation (22); Protein homeostasis > ubiquitin-proteasome system > ubiquitin-fold protein deconjugation > SUMO deconjugation (3); Protein homeostasis > ubiquitin-proteasome system > ubiquitin-fold protein deconjugation > RUB deconjugation (11); Protein homeostasis > ubiquitin-proteasome system > ubiquitin-fold protein deconjugation > UFM deconjugation (1)
